EMBL GEMs Hathewaya proteolytica DSM 3090: Pentose phosphate pathway
Organism: Hathewaya proteolytica DSM 3090
8 reactions and 6 genes.
The model file names no subsystems; reactions are grouped by the subsystem or pathway that their identifiers have in BiGG, VMH, KEGG or MetaCyc, so a group may be only a fragment of its pathway.

reaction | equation | compartment | EC | gene rule | PMID
G6PI: Glucose 6 phosphate isomerase | D-Glucose 6-phosphate <=> Beta D glucose 6 phosphate | cytosol | 5.3.1.9 | WP_072901953.1 | -
RPI: Ribose-5-phosphate isomerase | Alpha-D-Ribose 5-phosphate <=> D-Ribulose 5-phosphate | cytosol | 5.3.1.6 | WP_072904384.1 | -
RPE: Ribulose 5-phosphate 3-epimerase | D-Ribulose 5-phosphate <=> D-Xylulose 5-phosphate | cytosol | 5.1.3.1 | WP_072901126.1 | -
TKT1: Transketolase | Alpha-D-Ribose 5-phosphate + D-Xylulose 5-phosphate <=> Glyceraldehyde 3-phosphate + Sedoheptulose 7-phosphate | cytosol | 2.2.1.1 | WP_072903317.1 | -
TALA: Transaldolase | Glyceraldehyde 3-phosphate + Sedoheptulose 7-phosphate <=> D-Erythrose 4-phosphate + D-Fructose 6-phosphate | cytosol | 2.2.1.2 | WP_072904121.1 | -
TKT2: Transketolase | D-Erythrose 4-phosphate + D-Xylulose 5-phosphate <=> D-Fructose 6-phosphate + Glyceraldehyde 3-phosphate | cytosol | 2.2.1.1 | WP_072903317.1 | -
PFK_3: Phosphofructokinase (s7p) | ATP + Sedoheptulose 7-phosphate => ADP + H+ + Sedoheptulose 1,7-bisphosphate | cytosol | 2.7.1.11 | WP_072903403.1 | -
SBP: Sedoheptulose-bisphosphatase | H2O + Sedoheptulose 1,7-bisphosphate => Phosphate + Sedoheptulose 7-phosphate | cytosol | 3.1.3.37 | - | -

Genes: WP_072901953.1, WP_072903403.1, WP_072901126.1, WP_072904384.1, WP_072904121.1, WP_072903317.1